EMBL GEMs Niabella drilacis DSM 25811: Amino acids and related molecules
Organism: Niabella drilacis DSM 25811
10 reactions and 5 genes.
The model file names no subsystems; reactions are grouped by the subsystem or pathway that their identifiers have in BiGG, VMH, KEGG or MetaCyc, so a group may be only a fragment of its pathway.

- (R)-2,3-Dihydroxy-3-methylpentanoate → H2O + R 2 Oxo 3 methylpentanoate in the cytosol. Dihydroxy acid dehydratase  2 3 dihydroxy 3 methylpentanoate, encoded by WP_090391366.1.
- H2O + L-Isoleucine + Nicotinamide adenine dinucleotide ⇌ H+ + Nicotinamide adenine dinucleotide - reduced + Ammonium + R 2 Oxo 3 methylpentanoate in the cytosol. Isoleucine dehydrogenase (EC 1.4.1.20, 1.4.1.9), no gene assigned.
- L-Glutamine + 5-[(5-phospho-1-deoxyribulos-1-ylamino)methylideneamino]-1-(5-phosphoribosyl)imidazole-4-carboxamide → 5-Amino-1-(5-Phospho-D-ribosyl)imidazole-4-carboxamide + D-erythro-1-(Imidazol-4-yl)glycerol 3-phosphate + L-Glutamate + 2 H+ in the cytosol. Imidazole glycerol 3 phosphate synthase (EC 2.4.2.-, 4.1.3.-, 4.3.2.), encoded by WP_090388315.1.
- Coenzyme A + Nicotinamide adenine dinucleotide + S Methylmalonate semialdehyde → CO2 + Nicotinamide adenine dinucleotide - reduced + Propanoyl-CoA in the cytosol. Methylmalonate semialdehyde dehydrogenase  acylating, no gene assigned.
- Carbamoyl phosphate + L Ornithine ⇌ L-Citrulline + H+ + Phosphate in the cytosol. Ornithine carbamoyltransferase (EC 2.1.3.3), encoded by WP_090389260.1.
- H2O + S-Ribosyl-L-homocysteine → L-Homocysteine + D-Ribose in the cytosol. 5 deoxyribos 5 ylhomocysteinase (EC 4.4.1.21), no gene assigned.
- O-Succinyl-L-homoserine + Methanethiol → H+ + L-Methionine + Succinate in the cytosol. O succinylhomoserine lyase  methanethiol (EC 4.2.99.9), no gene assigned.
- Hydrogen peroxide + L-Methionine → H2O + L Methionine S oxide in the cytosol. L methionine S oxide reductase  H2O2, encoded by WP_090388680.1.
- Reduced thioredoxin + L Methionine S oxide → H2O + L-Methionine + Oxidized thioredoxin in the cytosol. L methionine S oxide reductase  trdrd (EC 1.8.4.13, 1.8.4.14), encoded by WP_090388680.1.
- L-Cysteine + H2O → H+ + Hydrogen sulfide + Ammonium + Pyruvate in the cytosol. Tryptophanase  L cysteine (EC 4.4.1.1, 4.4.1.28, 4.4.1.8), encoded by WP_090388698.1.

Genes: WP_090391366.1, WP_090388315.1, WP_090388680.1, WP_090389260.1, WP_090388698.1